Pathway: Valine, leucine and isoleucine degradation - Jatrophihabitans sp. GAS493
KEGG pathway jat00280
Organism: Jatrophihabitans sp. GAS493 (Prokaryotes > Bacteria > Actinomycetota > Jatrophihabitans)
Genes are placed on KEGG's reference pathway by orthology. The organism may not use every step.
Only part of this genome's gene assignments is listed here.
Class: Metabolism > Amino acid metabolism

Reactions:
- 2-Methylacetoacetyl-CoA => Propanoyl-CoA + Acetyl-CoA. Propanoyl-CoA + Acetyl-CoA <=> CoA + 2-Methylacetoacetyl-CoA (R00927, EC 2.3.1.16). Catalysed by acetyl-CoA acyltransferase: SAMN05892883_1278, SAMN05892883_3827.
- Acetyl-CoA <=> Acetoacetyl-CoA. 2 Acetyl-CoA <=> CoA + Acetoacetyl-CoA (R00238, EC 2.3.1.16). Catalysed by acetyl-CoA acyltransferase: SAMN05892883_1278, SAMN05892883_3827.
